Protein processing in endoplasmic reticulum - Bradyrhizobium elkanii
KEGG pathway bel04141
Organism: Bradyrhizobium elkanii (Prokaryotes > Bacteria > Alphaproteobacteria > Bradyrhizobium)
Genes are placed on KEGG's reference pathway by orthology. The organism may not use every step.
Class: Genetic Information Processing > Folding, sorting and degradation

[Genes]
  htpG (BE61_22090): heat shock protein HtpG [K04079]
  hspF (BE61_21640): small heat shock protein Hsp20 [K13993]
  hspF (BE61_22690): small heat shock protein Hsp20 [K13993]
  BE61_23440: small heat shock protein Hsp20 [K13993]
  BE61_34300: hypothetical protein [K13993]
  hspF (BE61_76330): small heat shock protein Hsp20 [K13993]
  BE61_84740: small heat shock protein Hsp20 [K13993]
  BE61_87300: HspC2 heat shock protein [K13993]
  BE61_88000: small heat shock protein Hsp20 [K13993]
  BE61_88030: heat shock chaperone, Hsp20 family [K13993]
  BE61_88040: hypothetical protein [K13993]
